Purine metabolism - Anopheles funestus (African malaria mosquito)
KEGG pathway afun00230
Organism: Anopheles funestus (African malaria mosquito) (Eukaryotes > Animals > Insects > Diptera)
Derived from the reference map by orthology, which does not show that the pathway is active here.
Class: Metabolism > Nucleotide metabolism

## De novo purine biosynthesis, PRPP + glutamine => IMP (module M00048, complete in this genome)
1) 5-Phospho-alpha-D-ribose 1-diphosphate + L-Glutamine => 5-Phosphoribosylamine. 5-Phosphoribosylamine + Diphosphate + L-Glutamate <=> L-Glutamine + 5-Phospho-alpha-D-ribose 1-diphosphate + H2O (R01072, EC 2.4.2.14). Catalysed by amidophosphoribosyltransferase: 125767864.
2) 5-Phosphoribosylamine => 5'-Phosphoribosylglycinamide. ATP + 5-Phosphoribosylamine + Glycine <=> ADP + Orthophosphate + 5'-Phosphoribosylglycinamide (R04144, EC 6.3.4.13). Catalysed by phosphoribosylamine--glycine ligase / phosphoribosylglycinamide formyltransferase / phosphoribosylformylglycinamidine cyclo-ligase: Gart (125761955).
3) 5'-Phosphoribosylglycinamide => 5'-Phosphoribosyl-N-formylglycinamide. 10-Formyltetrahydrofolate + 5'-Phosphoribosylglycinamide <=> Tetrahydrofolate + 5'-Phosphoribosyl-N-formylglycinamide (R04325, EC 2.1.2.2). Catalysed by phosphoribosylamine--glycine ligase / phosphoribosylglycinamide formyltransferase / phosphoribosylformylglycinamidine cyclo-ligase: Gart.
4) 5'-Phosphoribosyl-N-formylglycinamide => 2-(Formamido)-N1-(5'-phosphoribosyl)acetamidine. ATP + 5'-Phosphoribosyl-N-formylglycinamide + L-Glutamine + H2O <=> ADP + Orthophosphate + 2-(Formamido)-N1-(5'-phosphoribosyl)acetamidine + L-Glutamate (R04463, EC 6.3.5.3). Catalysed by phosphoribosylformylglycinamidine synthase: Pfas (125763830).
5) 2-(Formamido)-N1-(5'-phosphoribosyl)acetamidine => Aminoimidazole ribotide. ATP + 2-(Formamido)-N1-(5'-phosphoribosyl)acetamidine <=> ADP + Orthophosphate + Aminoimidazole ribotide (R04208, EC 6.3.3.1). Catalysed by phosphoribosylamine--glycine ligase / phosphoribosylglycinamide formyltransferase / phosphoribosylformylglycinamidine cyclo-ligase: Gart.
6) Aminoimidazole ribotide => 5-Carboxyamino-1-(5-phospho-D-ribosyl)imidazole. Reaction R07404. No gene is listed for this step.
7) 5-Carboxyamino-1-(5-phospho-D-ribosyl)imidazole <=> 1-(5-Phospho-D-ribosyl)-5-amino-4-imidazolecarboxylate. Reaction R07405. No gene is listed for this step.
* Alternative to steps 6-7: Aminoimidazole ribotide <=> 1-(5-Phospho-D-ribosyl)-5-amino-4-imidazolecarboxylate. 1-(5-Phospho-D-ribosyl)-5-amino-4-imidazolecarboxylate <=> Aminoimidazole ribotide + CO2 (R04209, EC 4.1.1.21). Catalysed by phosphoribosylaminoimidazole carboxylase / phosphoribosylaminoimidazole-succinocarboxamide synthase: Paics (125767887).
8) 1-(5-Phospho-D-ribosyl)-5-amino-4-imidazolecarboxylate <=> 1-(5'-Phosphoribosyl)-5-amino-4-(N-succinocarboxamide)-imidazole. ATP + 1-(5-Phospho-D-ribosyl)-5-amino-4-imidazolecarboxylate + L-Aspartate <=> ADP + Orthophosphate + 1-(5'-Phosphoribosyl)-5-amino-4-(N-succinocarboxamide)-imidazole (R04591, EC 6.3.2.6). Catalysed by phosphoribosylaminoimidazole carboxylase / phosphoribosylaminoimidazole-succinocarboxamide synthase: Paics.
9) 1-(5'-Phosphoribosyl)-5-amino-4-(N-succinocarboxamide)-imidazole <=> 1-(5'-Phosphoribosyl)-5-amino-4-imidazolecarboxamide. 1-(5'-Phosphoribosyl)-5-amino-4-(N-succinocarboxamide)-imidazole <=> Fumarate + 1-(5'-Phosphoribosyl)-5-amino-4-imidazolecarboxamide (R04559, EC 4.3.2.2). Catalysed by adenylosuccinate lyase: Adsl (125763316).
10) 1-(5'-Phosphoribosyl)-5-amino-4-imidazolecarboxamide => 1-(5'-Phosphoribosyl)-5-formamido-4-imidazolecarboxamide. 10-Formyltetrahydrofolate + 1-(5'-Phosphoribosyl)-5-amino-4-imidazolecarboxamide <=> Tetrahydrofolate + 1-(5'-Phosphoribosyl)-5-formamido-4-imidazolecarboxamide (R04560, EC 2.1.2.3). Catalysed by phosphoribosylaminoimidazolecarboxamide formyltransferase / IMP cyclohydrolase: 125761424.
11) 1-(5'-Phosphoribosyl)-5-formamido-4-imidazolecarboxamide <=> IMP. IMP + H2O <=> 1-(5'-Phosphoribosyl)-5-formamido-4-imidazolecarboxamide (R01127, EC 3.5.4.10). Catalysed by phosphoribosylaminoimidazolecarboxamide formyltransferase / IMP cyclohydrolase: 125761424.

## Adenine ribonucleotide degradation, AMP => Urate (module M00958, complete in this genome)
1) AMP => IMP. AMP + H2O <=> IMP + Ammonia (R00181, EC 3.5.4.6). Catalysed by AMP deaminase: 125769964.
2) IMP => Inosine. IMP + H2O <=> Inosine + Orthophosphate (R01126, EC 3.1.3.5). Catalysed by 5'-nucleotidase: Nt5b (125761662), 125768206; 5'-nucleotidase: 125766475.
3) From the substrate of step 1: AMP => Adenosine. AMP + H2O <=> Adenosine + Orthophosphate (R00183, EC 3.1.3.5). Catalysed by 5'-nucleotidase: Nt5b, 125768206; 5'-nucleotidase: 125766475.
4) Adenosine => Inosine. Adenosine + H2O <=> Inosine + Ammonia (R01560, EC 3.5.4.4). Catalysed by adenosine deaminase CECR1: 125770115, 125770117, 125771262.
5) Inosine <=> Hypoxanthine. Inosine + Orthophosphate <=> Hypoxanthine + alpha-D-Ribose 1-phosphate (R01863, EC 2.4.2.1). Catalysed by purine-nucleoside phosphorylase: 125769292, 125769296.
6) Hypoxanthine => Xanthine. Hypoxanthine + NAD+ + H2O <=> Xanthine + NADH + H+ (R01768, EC 1.17.1.4). Catalysed by xanthine dehydrogenase/oxidase: ry (125762820), 125762821, 125766941, 125766942, 125767865, 125767867, 125767868, 125770889, 125770891. Alternatively: Hypoxanthine + Oxygen + H2O <=> Xanthine + Hydrogen peroxide (R01769, EC 1.17.3.2). Catalysed by xanthine dehydrogenase/oxidase: ry, 125762821, 125766941, 125766942, 125767865, 125767867, 125767868, 125770889, 125770891.
7) Xanthine => Urate. Xanthine + NAD+ + H2O <=> Urate + NADH + H+ (R02103, EC 1.17.1.4). Catalysed by xanthine dehydrogenase/oxidase: ry, 125762821, 125766941, 125766942, 125767865, 125767867, 125767868, 125770889, 125770891. Alternatively: Xanthine + H2O + Oxygen <=> Urate + Hydrogen peroxide (R02107, EC 1.17.3.2). Catalysed by xanthine dehydrogenase/oxidase: ry, 125762821, 125766941, 125766942, 125767865, 125767867, 125767868, 125770889, 125770891.

## Purine degradation, xanthine => urea (module M00546, complete in this genome)
1) Xanthine => Urate. Reaction R02103 (ry, 125762821, 125766941, 125766942, 125767865, 125767867, 125767868, 125770889, 125770891), as in step 7 of module M00958. Alternatively: Reaction R02107 (ry, 125762821, 125766941, 125766942, 125767865, 125767867, 125767868, 125770889, 125770891), as in step 7 of module M00958.
2) Urate => 5-Hydroxyisourate. Urate + Oxygen + H2O <=> 5-Hydroxyisourate + Hydrogen peroxide (R02106, EC 1.7.3.3). Catalysed by urate oxidase: Uro (125775151).
3) 5-Hydroxyisourate => 5-Hydroxy-2-oxo-4-ureido-2,5-dihydro-1H-imidazole-5-carboxylate. 5-Hydroxyisourate + H2O <=> 5-Hydroxy-2-oxo-4-ureido-2,5-dihydro-1H-imidazole-5-carboxylate (R06601, EC 3.5.2.17). Catalysed by 5-hydroxyisourate hydrolase: 125774477.
4) 5-Hydroxy-2-oxo-4-ureido-2,5-dihydro-1H-imidazole-5-carboxylate => (S)-Allantoin. 5-Hydroxy-2-oxo-4-ureido-2,5-dihydro-1H-imidazole-5-carboxylate <=> (S)-Allantoin + CO2 (R06604, EC 4.1.1.97). Catalysed by 2-oxo-4-hydroxy-4-carboxy-5-ureidoimidazoline decarboxylase: 125761630.
5) (S)-Allantoin <=> Allantoate. (S)-Allantoin + H2O <=> Allantoate (R02425, EC 3.5.2.5). Catalysed by allantoinase: 125771046.
6) Allantoate <=> Urea. Allantoate + H2O <=> (S)-Ureidoglycolate + Urea (R02422, EC 3.5.3.4). Catalysed by allantoicase: 125761099.

## Adenine ribonucleotide biosynthesis, IMP => ADP,ATP (module M00049, complete in this genome)
1) IMP => N6-(1,2-Dicarboxyethyl)-AMP. GTP + IMP + L-Aspartate <=> GDP + Orthophosphate + N6-(1,2-Dicarboxyethyl)-AMP (R01135, EC 6.3.4.4). Catalysed by adenylosuccinate synthase: Adss (125775100).
2) N6-(1,2-Dicarboxyethyl)-AMP => AMP. N6-(1,2-Dicarboxyethyl)-AMP <=> Fumarate + AMP (R01083, EC 4.3.2.2). Catalysed by adenylosuccinate lyase: Adsl.
3) AMP <=> ADP. ATP + AMP <=> 2 ADP (R00127, EC 2.7.4.3). Catalysed by adenylate kinase: Ak1 (125763577), Ak2 (125767293). Alternatively: Nucleoside triphosphate + AMP <=> NDP + ADP (R00333, EC 2.7.4.10). Catalysed by nucleoside-triphosphate--adenylate kinase: Ak3 (125761628).
4) ADP <=> ATP. ATP + NDP <=> ADP + Nucleoside triphosphate (R00331, EC 2.7.4.6). Catalysed by nucleoside-diphosphate kinase: awd (125767586), 125768941.

## Guanine ribonucleotide biosynthesis, IMP => GDP,GTP (module M00050, complete in this genome)
1) IMP => Xanthosine 5'-phosphate. IMP + NAD+ + H2O <=> Xanthosine 5'-phosphate + NADH + H+ (R01130, EC 1.1.1.205). Catalysed by IMP dehydrogenase: ras (125771545).
2) Xanthosine 5'-phosphate => GMP. ATP + Xanthosine 5'-phosphate + Ammonia <=> AMP + Diphosphate + GMP (R01230, EC 6.3.5.2). Catalysed by GMP synthase (glutamine-hydrolysing): bur (125762613). Alternatively: ATP + Xanthosine 5'-phosphate + L-Glutamine + H2O <=> AMP + Diphosphate + GMP + L-Glutamate (R01231, EC 6.3.5.2). Catalysed by GMP synthase (glutamine-hydrolysing): bur.
3) GMP <=> GDP. ATP + GMP <=> ADP + GDP (R00332, EC 2.7.4.8). Catalysed by guanylate kinase: 125766897.
4) GDP <=> GTP. ATP + GDP <=> ADP + GTP (R00330, EC 2.7.4.6). Catalysed by nucleoside-diphosphate kinase: awd, 125768941.

## Guanine ribonucleotide degradation, GMP => Urate (module M00959, complete in this genome)
1) GMP => Guanosine. GMP + H2O <=> Guanosine + Orthophosphate (R01227, EC 3.1.3.5). Catalysed by 5'-nucleotidase: Nt5b, 125768206; 5'-nucleotidase: 125766475.
2) Guanosine <=> Guanine. Guanosine + Orthophosphate <=> Guanine + alpha-D-Ribose 1-phosphate (R02147, EC 2.4.2.1). Catalysed by purine-nucleoside phosphorylase: 125769292, 125769296.
3) Guanine => Xanthine. Guanine + H2O <=> Xanthine + Ammonia (R01676, EC 3.5.4.3). Catalysed by guanine deaminase: DhpD (125769744).
4) Xanthine => Urate. Reaction R02103 (ry, 125762821, 125766941, 125766942, 125767865, 125767867, 125767868, 125770889, 125770891), as in step 7 of module M00958. Alternatively: Reaction R02107 (ry, 125762821, 125766941, 125766942, 125767865, 125767867, 125767868, 125770889, 125770891), as in step 7 of module M00958.

## Deoxyribonucleotide biosynthesis, ADP/GDP/CDP/UDP => dATP/dGTP/dCTP/dUTP (module M00053, complete in this genome)
1) ADP => dADP. dADP + Thioredoxin disulfide + H2O <=> Thioredoxin + ADP (R02017, EC 1.17.4.1). Catalysed by ribonucleoside-diphosphate reductase subunit M1: RnrL (125761579); ribonucleoside-diphosphate reductase subunit M2: RnrS (125771693).
2) dADP <=> dATP. ATP + dADP <=> ADP + dATP (R01137, EC 2.7.4.6). Catalysed by nucleoside-diphosphate kinase: awd, 125768941.
3) New starting compound: GDP => dGDP. dGDP + Thioredoxin disulfide + H2O <=> GDP + Thioredoxin (R02019, EC 1.17.4.1). Catalysed by ribonucleoside-diphosphate reductase subunit M1: RnrL; ribonucleoside-diphosphate reductase subunit M2: RnrS.
4) dGDP <=> dGTP. ATP + dGDP <=> ADP + dGTP (R01857, EC 2.7.4.6). Catalysed by nucleoside-diphosphate kinase: awd, 125768941.
5) New starting compound: CDP => dCDP. dCDP + Thioredoxin disulfide + H2O <=> Thioredoxin + CDP (R02024, EC 1.17.4.1). Catalysed by ribonucleoside-diphosphate reductase subunit M1: RnrL; ribonucleoside-diphosphate reductase subunit M2: RnrS.
6) dCDP => dCTP. ATP + dCDP <=> ADP + dCTP (R02326, EC 2.7.4.6). Catalysed by nucleoside-diphosphate kinase: awd, 125768941.
7) New starting compound: UDP => dUDP. dUDP + Thioredoxin disulfide + H2O <=> Thioredoxin + UDP (R02018, EC 1.17.4.1). Catalysed by ribonucleoside-diphosphate reductase subunit M1: RnrL; ribonucleoside-diphosphate reductase subunit M2: RnrS.
8) dUDP => dUTP. ATP + dUDP <=> ADP + dUTP (R02331, EC 2.7.4.6). Catalysed by nucleoside-diphosphate kinase: awd, 125768941.

## Further reactions
* D-Ribose 5-phosphate => 5-Phospho-alpha-D-ribose 1-diphosphate. ATP + D-Ribose 5-phosphate <=> AMP + 5-Phospho-alpha-D-ribose 1-diphosphate (R01049, EC 2.7.6.1). Catalysed by ribose-phosphate pyrophosphokinase: Prps (125770465).
* 1-(5'-Phosphoribosyl)-5-amino-4-imidazolecarboxamide <=> 5-Amino-4-imidazolecarboxyamide. 1-(5'-Phosphoribosyl)-5-amino-4-imidazolecarboxamide + Diphosphate <=> 5-Amino-4-imidazolecarboxyamide + 5-Phospho-alpha-D-ribose 1-diphosphate (R04378, EC 2.4.2.7). Catalysed by adenine phosphoribosyltransferase: Aprt (125772248).
* Adenine <=> Deoxyadenosine. Deoxyadenosine + Orthophosphate <=> Adenine + 2-Deoxy-D-ribose 1-phosphate (R02557, EC 2.4.2.1). Catalysed by purine-nucleoside phosphorylase: 125769292, 125769296.
* Deoxyadenosine => dAMP. ATP + Deoxyadenosine <=> ADP + dAMP (R02089, EC 2.7.1.145). Catalysed by deoxynucleoside kinase: 125774874.
* dAMP <=> dADP. ATP + dAMP <=> ADP + dADP (R01547, EC 2.7.4.3). Catalysed by adenylate kinase: Ak1, Ak2.
* dAMP <=> Deoxyadenosine. dAMP + H2O <=> Deoxyadenosine + Orthophosphate (R02088, EC 3.1.3.5, 3.1.3.89). Catalysed by 5'-nucleotidase: Nt5b, 125768206; 5'-deoxynucleotidase: 125762645; 5'-nucleotidase: 125766475.
* Deoxyadenosine => Deoxyinosine. Deoxyadenosine + H2O <=> Deoxyinosine + Ammonia (R02556, EC 3.5.4.4). Catalysed by adenosine deaminase CECR1: 125770115, 125770117, 125771262.
* Deoxyinosine <=> Hypoxanthine. Deoxyinosine + Orthophosphate <=> Hypoxanthine + 2-Deoxy-D-ribose 1-phosphate (R02748, EC 2.4.2.1). Catalysed by purine-nucleoside phosphorylase: 125769292, 125769296.
* Adenine => 8-Hydroxyadenine. Adenine + NAD+ + H2O <=> 8-Hydroxyadenine + NADH + H+ (R12987, EC 1.17.1.4). Catalysed by xanthine dehydrogenase/oxidase: ry, 125762821, 125766941, 125766942, 125767865, 125767867, 125767868, 125770889, 125770891.
* 8-Hydroxyadenine => 2,8-Dihydroxyadenine. 8-Hydroxyadenine + NAD+ + H2O <=> 2,8-Dihydroxyadenine + NADH + H+ (R12988, EC 1.17.1.4). Catalysed by xanthine dehydrogenase/oxidase: ry, 125762821, 125766941, 125766942, 125767865, 125767867, 125767868, 125770889, 125770891.
* 8-Hydroxyadenine => 2,8-Dihydroxyadenine. 8-Hydroxyadenine + H2O + Oxygen <=> 2,8-Dihydroxyadenine + Hydrogen peroxide (R12990, EC 1.17.3.2). Catalysed by xanthine dehydrogenase/oxidase: ry, 125762821, 125766941, 125766942, 125767865, 125767867, 125767868, 125770889, 125770891.
* Adenine => 8-Hydroxyadenine. Adenine + H2O + Oxygen <=> 8-Hydroxyadenine + Hydrogen peroxide (R12989, EC 1.17.3.2). Catalysed by xanthine dehydrogenase/oxidase: ry, 125762821, 125766941, 125766942, 125767865, 125767867, 125767868, 125770889, 125770891.
* AMP <=> Adenine. AMP + Diphosphate <=> Adenine + 5-Phospho-alpha-D-ribose 1-diphosphate (R00190, EC 2.4.2.7). Catalysed by adenine phosphoribosyltransferase: Aprt.
* Adenosine <=> AMP. ATP + Adenosine <=> ADP + AMP (R00185, EC 2.7.1.20). Catalysed by adenosine kinase: Adk3 (125762627), Adk2 (125768656).
* Adenosine <=> Adenine. Adenosine + Orthophosphate <=> Adenine + alpha-D-Ribose 1-phosphate (R01561, EC 2.4.2.1). Catalysed by purine-nucleoside phosphorylase: 125769292, 125769296.
* Xanthosine 5'-phosphate => Xanthosine. Xanthosine 5'-phosphate + H2O <=> Xanthosine + Orthophosphate (R02719, EC 3.1.3.5). Catalysed by 5'-nucleotidase: Nt5b, 125768206; 5'-nucleotidase: 125766475.
* Xanthosine <=> Xanthine. Xanthosine + Orthophosphate <=> Xanthine + alpha-D-Ribose 1-phosphate (R02297, EC 2.4.2.1). Catalysed by purine-nucleoside phosphorylase: 125769292, 125769296.
* P1,P4-Bis(5'-adenosyl)tetraphosphate => ATP. P1,P4-Bis(5'-adenosyl)tetraphosphate + H2O <=> ATP + AMP (R00184, EC 3.6.1.17). Catalysed by bis(5'-nucleosidyl)-tetraphosphatase: Apf (125761172).
* ATP => 3',5'-Cyclic AMP. ATP <=> 3',5'-Cyclic AMP + Diphosphate (R00089, EC 4.6.1.1). Catalysed by adenylate cyclase: ACXD (125769931); adenylate cyclase 1: rut (125766985); adenylate cyclase 2: Adcy2 (125772338); adenylate cyclase 3: Ac3 (125763371); adenylate cyclase 8: Adcy8 (125765759); adenylate cyclase 9: Ac13E (125764604); adenylate cyclase 10: 125761978.
* 3',5'-Cyclic AMP => AMP. 3',5'-Cyclic AMP + H2O <=> AMP (R00191, EC 3.1.4.17, 3.1.4.53). Catalysed by cAMP-specific phosphodiesterase 4: 125769741; dual 3',5'-cyclic-AMP and -GMP phosphodiesterase 11: Pde11 (125762283); calcium/calmodulin-dependent 3',5'-cyclic nucleotide phosphodiesterase: 125774981; cGMP-dependent 3',5'-cyclic phosphodiesterase: 125775159; high affinity cAMP-specific and IBMX-insensitive 3',5'-cyclic phosphodiesterase 8: Pde8 (125770639).
* GDP => GMP. GDP + H2O <=> GMP + Orthophosphate (R00328, EC 3.6.1.6). Catalysed by ectonucleoside triphosphate diphosphohydrolase 5/6: NTPase (125763796); soluble calcium-activated nucleotidase 1: 125761535.
* dGTP => dGMP. dGTP + H2O <=> dGMP + Diphosphate (R01855, EC 3.6.1.-). Catalysed by XTP/dITP diphosphohydrolase: 125763336.
* dGMP <=> Deoxyguanosine. dGMP + H2O <=> Deoxyguanosine + Orthophosphate (R01968, EC 3.1.3.5, 3.1.3.89). Catalysed by 5'-nucleotidase: Nt5b, 125768206; 5'-deoxynucleotidase: 125762645; 5'-nucleotidase: 125766475.
* Deoxyguanosine <=> dGMP. ATP + Deoxyguanosine <=> ADP + dGMP (R01967, EC 2.7.1.145). Catalysed by deoxynucleoside kinase: 125774874.
* dGMP <=> dGDP. ATP + dGMP <=> ADP + dGDP (R02090, EC 2.7.4.8). Catalysed by guanylate kinase: 125766897.
* N6-Succino-2-amino-2'-deoxyadenylate => dZMP. N6-Succino-2-amino-2'-deoxyadenylate <=> dZMP + Fumarate (R12851, EC 4.3.2.2). Catalysed by adenylosuccinate lyase: Adsl.
* dZMP => dZDP. dZMP + ATP <=> dZDP + ADP (R12852, EC 2.7.4.8). Catalysed by guanylate kinase: 125766897.
* dZDP => dZTP. dZDP + ATP <=> dZTP + ADP (R12853, EC 2.7.4.6). Catalysed by nucleoside-diphosphate kinase: awd, 125768941.
* Deoxyguanosine <=> Guanine. Deoxyguanosine + Orthophosphate <=> Guanine + 2-Deoxy-D-ribose 1-phosphate (R01969, EC 2.4.2.1). Catalysed by purine-nucleoside phosphorylase: 125769292, 125769296.
* Guanosine 3'-diphosphate 5'-triphosphate <=> Guanosine 3',5'-bis(diphosphate). Guanosine 3'-diphosphate 5'-triphosphate + H2O <=> Guanosine 3',5'-bis(diphosphate) + Orthophosphate (R03409, EC 3.6.1.11). Catalysed by exopolyphosphatase: pn (125774801).
* Guanosine 3',5'-bis(diphosphate) <=> GDP. Guanosine 3',5'-bis(diphosphate) + H2O <=> GDP + Diphosphate (R00336, EC 3.1.7.2). Catalysed by guanosine-3',5'-bis(diphosphate) 3'-pyrophosphohydrolase: Mesh1 (125774615).
* GTP => 3',5'-Cyclic GMP. GTP <=> 3',5'-Cyclic GMP + Diphosphate (R00434, EC 4.6.1.1, 4.6.1.2). Catalysed by adenylate cyclase: ACXD; guanylate cyclase, other: Gyc32E (125761495), 125765370, Gyc88E (125766397), 125766952; adenylate cyclase 1: rut; adenylate cyclase 2: Adcy2; adenylate cyclase 3: Ac3; adenylate cyclase 8: Adcy8; adenylate cyclase 9: Ac13E; adenylate cyclase 10: 125761978; guanylate cyclase soluble subunit alpha: Gycalpha99B (125761631); guanylate cyclase soluble subunit beta: Gycbeta100B (125766596); guanylate cyclase 2F: 125764274; atrial natriuretic peptide receptor 1: 125761981, 125762217.
* 3',5'-Cyclic GMP => GMP. 3',5'-Cyclic GMP + H2O <=> GMP (R01234, EC 3.1.4.17, 3.1.4.35). Catalysed by dual 3',5'-cyclic-AMP and -GMP phosphodiesterase 11: Pde11; calcium/calmodulin-dependent 3',5'-cyclic nucleotide phosphodiesterase: 125774981; retinal rod rhodopsin-sensitive cGMP 3',5'-cyclic phosphodiesterase subunit delta: PrBP (125769439); high affinity cGMP-specific 3',5'-cyclic phosphodiesterase 9: 125764280; cGMP-specific 3',5'-cyclic phosphodiesterase, invertebrate: 125760548; cGMP-dependent 3',5'-cyclic phosphodiesterase: 125775159.
* GTP => P1,P4-Bis(5'-guanosyl) tetraphosphate. P1,P4-Bis(5'-guanosyl) tetraphosphate + H2O <=> GTP + GMP (R01232, EC 3.6.1.17). Catalysed by bis(5'-nucleosidyl)-tetraphosphatase: Apf.
* IDP <=> ITP. ATP + IDP <=> ADP + ITP (R00722, EC 2.7.4.6). Catalysed by nucleoside-diphosphate kinase: awd, 125768941.
* ITP => IMP. ITP + H2O <=> IMP + Diphosphate (R00720, EC 3.6.1.66). Catalysed by XTP/dITP diphosphohydrolase: 125763336.
* IDP => IMP. IDP + H2O <=> IMP + Orthophosphate (R00961, EC 3.6.1.6). Catalysed by ectonucleoside triphosphate diphosphohydrolase 5/6: NTPase; soluble calcium-activated nucleotidase 1: 125761535.
* ADP-ribose => D-Ribose 5-phosphate. ADP-ribose + H2O <=> AMP + D-Ribose 5-phosphate (R01054, EC 3.6.1.13). Catalysed by ADP-ribose diphosphatase: 125770487.
* alpha-D-Ribose 1-phosphate <=> D-Ribose 5-phosphate (R01057, EC 5.4.2.2). Catalysed by phosphoglucomutase: Pgm1 (125769324), Pgm2a (125775161).
* P1,P4-Bis(5'-xanthosyl) tetraphosphate => XTP. P1,P4-Bis(5'-xanthosyl) tetraphosphate + H2O <=> XTP + Xanthosine 5'-phosphate (R02805, EC 3.6.1.17). Catalysed by bis(5'-nucleosidyl)-tetraphosphatase: Apf.
* XTP => Xanthosine 5'-phosphate. XTP + H2O <=> Xanthosine 5'-phosphate + Diphosphate (R02720, EC 3.6.1.66). Catalysed by XTP/dITP diphosphohydrolase: 125763336.
* dIDP <=> dITP. ATP + dIDP <=> ADP + dITP (R03530, EC 2.7.4.6). Catalysed by nucleoside-diphosphate kinase: awd, 125768941.
* dITP => 2'-Deoxyinosine 5'-phosphate. dITP + H2O <=> 2'-Deoxyinosine 5'-phosphate + Diphosphate (R03531, EC 3.6.1.66). Catalysed by XTP/dITP diphosphohydrolase: 125763336.
* Sulfate => Adenylyl sulfate. ATP + Sulfate <=> Diphosphate + Adenylyl sulfate (R00529, EC 2.7.7.4). Catalysed by 3'-phosphoadenosine 5'-phosphosulfate synthase: Papss (125764634).
* Adenylyl sulfate => 3'-Phosphoadenylyl sulfate. ATP + Adenylyl sulfate <=> ADP + 3'-Phosphoadenylyl sulfate (R00509, EC 2.7.1.25). Catalysed by 3'-phosphoadenosine 5'-phosphosulfate synthase: Papss.

## Modules complete in this genome
* De novo purine biosynthesis, PRPP + glutamine => IMP (M00048)
* Adenine ribonucleotide biosynthesis, IMP => ADP,ATP (M00049)
* Guanine ribonucleotide biosynthesis, IMP => GDP,GTP (M00050)
* Deoxyribonucleotide biosynthesis, ADP/GDP/CDP/UDP => dATP/dGTP/dCTP/dUTP (M00053)
* PRPP biosynthesis, ribose-5P => PRPP (M00005)
* Purine degradation, xanthine => urea (M00546)
* Guanine ribonucleotide degradation, GMP => Urate (M00959)
* Adenine ribonucleotide degradation, AMP => Urate (M00958)
